Lipid IV(A) biosynthesis in Desulfosoma caldarium

Class: Glycolipid biosynthesis. Proteins placed by automatic annotation (unreviewed entries).

Sub-pathway: lipid IV(A) from (3R)-3-hydroxytetradecanoyl-[acyl-carrier-protein] and UDP-N-acetyl-alpha-D-glucosamine
Step 1 of 6: acyl-[acyl-carrier-protein]--UDP-N-acetylglucosamine O-acyltransferase (EC 2.3.1.129). Genes: lpxA (EDC27_1928, A0A3N1US75)
  a (3R)-hydroxyacyl-[ACP] + UDP-N-acetyl-alpha-D-glucosamine = a UDP-3-O-[(3R)-3-hydroxyacyl]-N-acetyl-alpha-D-glucosamine + holo-[ACP] [RHEA:67812]
Step 2 of 6: UDP-3-O-acyl-N-acetylglucosamine deacetylase (EC 3.5.1.108). Genes: lpxC (EDC27_0971, A0A3N1VG19)
  a UDP-3-O-[(3R)-3-hydroxyacyl]-N-acetyl-alpha-D-glucosamine + H2O = a UDP-3-O-[(3R)-3-hydroxyacyl]-alpha-D-glucosamine + acetate [RHEA:67816]
Step 6 of 6: tetraacyldisaccharide 4'-kinase (EC 2.7.1.130). Genes: lpxK (EDC27_0710, A0A3N1VF71)
  a lipid A disaccharide + ATP = a lipid IVA + ADP + H(+) [RHEA:67840]
